Polyketide sugar unit biosynthesis - Altererythrobacter arenosus
KEGG pathway altc00523
Organism: Altererythrobacter arenosus (Prokaryotes > Bacteria > Alphaproteobacteria > Altererythrobacter)
Derived from the reference map by orthology, which does not show that the pathway is active here.
Only part of this genome's gene assignments is listed here.
Class: Metabolism > Metabolism of terpenoids and polyketides

[dTDP-L-Rha biosynthesis, Glc-1P => dTDP-L-Rha (module M00793, complete in this genome)]
1. D-Glucose 1-phosphate => dTDP-glucose. dTTP + D-Glucose 1-phosphate <=> Diphosphate + dTDP-glucose (R02328, EC 2.7.7.24). Catalysed by glucose-1-phosphate thymidylyltransferase: rfbA (P7228_06665).
2. dTDP-glucose => dTDP-4-oxo-6-deoxy-D-glucose. dTDP-glucose <=> dTDP-4-oxo-6-deoxy-D-glucose + H2O (R06513, EC 4.2.1.46). Catalysed by dTDP-glucose 4,6-dehydratase: rfbB (P7228_06675).
3. dTDP-4-oxo-6-deoxy-D-glucose <=> dTDP-4-dehydro-beta-L-rhamnose (R06514, EC 5.1.3.13). Catalysed by dTDP-4-dehydrorhamnose 3,5-epimerase: rfbC (P7228_06670).
4. dTDP-4-dehydro-beta-L-rhamnose => dTDP-L-rhamnose. dTDP-L-rhamnose + NADP+ <=> dTDP-4-dehydro-beta-L-rhamnose + NADPH + H+ (R02777, EC 1.1.1.133). Catalysed by dTDP-4-dehydrorhamnose reductase: rfbD (P7228_06680).

[Modules complete in this genome]
- dTDP-L-Rha biosynthesis, Glc-1P => dTDP-L-Rha (M00793)
